Dimethylallyl diphosphate biosynthesis in Winslowiella iniecta

Class: Isoprenoid biosynthesis. Proteins placed by automatic annotation (unreviewed entries).

Sub-pathway: dimethylallyl diphosphate from (2E)-4-hydroxy-3-methylbutenyl diphosphate
Step 1 of 1: 4-hydroxy-3-methylbut-2-enyl diphosphate reductase (EC 1.17.7.4). Genes: ispH (NG42_15995, A0A0L7SZL1)
  dimethylallyl diphosphate + 2 oxidized [2Fe-2S]-[ferredoxin] + H2O = (2E)-4-hydroxy-3-methylbut-2-enyl diphosphate + 2 reduced [2Fe-2S]-[ferredoxin] + 2 H(+) [RHEA:24825]
  isopentenyl diphosphate + 2 oxidized [2Fe-2S]-[ferredoxin] + H2O = (2E)-4-hydroxy-3-methylbut-2-enyl diphosphate + 2 reduced [2Fe-2S]-[ferredoxin] + 2 H(+) [RHEA:24488]

Sub-pathway: dimethylallyl diphosphate from isopentenyl diphosphate
Step 1 of 1: isopentenyl-diphosphate Delta-isomerase (EC 5.3.3.2). Genes: idi (NG42_00695, A0A0L7TBW4)
  isopentenyl diphosphate = dimethylallyl diphosphate [RHEA:23284]
